One subsystem of AGORA2 Obesumbacterium proteus DSM 2777, a genome-scale metabolic model of Obesumbacterium proteus DSM 2777, version 2.01: 4 reactions and 3 genes.
Reactions are grouped by the subsystem they have in other AGORA2 strains.

- Dimethylallyl diphosphate + Isopentenyl diphosphate -> Geranyl diphosphate + Diphosphate in the cytoplasm. Dimethylallyltranstransferase (EC 2.5.1.1), encoded by unknown gene and DSM2777_RS19705 and DSM2777_RS22940 and unknown gene.
- Geranyl diphosphate + Isopentenyl diphosphate -> Farnesyl diphosphate + Diphosphate in the cytoplasm. Geranyltranstransferase (EC 2.5.1.10), encoded by unknown gene and DSM2777_RS19705 and DSM2777_RS22940 and unknown gene.
- Farnesyl diphosphate + Isopentenyl diphosphate -> 2-trans,6-trans,10-trans-geranylgeranyl diphosphate(3-) + Diphosphate in the cytoplasm. Farnesyltranstransferase (EC 2.5.1.29), encoded by DSM2777_RS22940.
- Farnesyl diphosphate + Isopentenyl diphosphate -> Diphosphate + trans,trans,cis-Geranylgeranyl diphosphate in the cytoplasm. Farnesyltranstransferase (Trans, Trans, Cis-Geranylgeranyl Diphosphate-Generating) (EC 2.5.1.-), encoded by DSM2777_RS07800.

Subsystem: Cholesterol metabolism